L-lysine biosynthesis via DAP pathway in Hymenobacter coccineus

Class: Amino-acid biosynthesis. Proteins placed by automatic annotation (unreviewed entries).

Sub-pathway: (S)-tetrahydrodipicolinate from L-aspartate
Step 1 of 4: aspartate kinase (EC 2.7.2.4). Genes: BEN49_16240 (A0A1G1SR17)
  L-aspartate + ATP = 4-phospho-L-aspartate + ADP [RHEA:23776]
Step 2 of 4: aspartate-semialdehyde dehydrogenase (EC 1.2.1.11). Genes: asd (BEN49_24365, A0A1G1TG32)
  L-aspartate 4-semialdehyde + phosphate + NADP(+) = 4-phospho-L-aspartate + NADPH + H(+) [RHEA:24284]
Step 3 of 4: 4-hydroxy-tetrahydrodipicolinate synthase (EC 4.3.3.7). Genes: dapA (BEN49_23830, A0A1G1TH44)
  L-aspartate 4-semialdehyde + pyruvate = (2S,4S)-4-hydroxy-2,3,4,5-tetrahydrodipicolinate + H2O + H(+) [RHEA:34171]

Sub-pathway: DL-2,6-diaminopimelate from LL-2,6-diaminopimelate
Step 1 of 1: diaminopimelate epimerase (EC 5.1.1.7). Genes: dapF (BEN49_15705, A0A1G1SRD8)
  (2S,6S)-2,6-diaminopimelate = meso-2,6-diaminopimelate [RHEA:15393]

Sub-pathway: L-lysine from DL-2,6-diaminopimelate
Step 1 of 1: diaminopimelate decarboxylase (EC 4.1.1.20). Genes: lysA (BEN49_07140, A0A1G1TH57)
  meso-2,6-diaminopimelate + H(+) = L-lysine + CO2 [RHEA:15101]
